Tricarboxylic acid cycle in Blastococcus xanthinilyticus

Class: Carbohydrate metabolism. Proteins placed by automatic annotation (unreviewed entries).

Sub-pathway: (S)-malate from fumarate
Step 1 of 1: fumarate hydratase (EC 4.2.1.2). Genes: fumC (BD833_1285, A0A5S5CMD3)
  (S)-malate = fumarate + H2O [RHEA:12460]

Sub-pathway: oxaloacetate from (S)-malate (quinone route)
Step 1 of 1: malate dehydrogenase (quinone) (EC 1.1.5.4). Genes: mqo (BD833_10534, A0A5S5CVV6)
  (S)-malate + a quinone = a quinol + oxaloacetate [RHEA:46012]

Sub-pathway: isocitrate from oxaloacetate
Step 1 of 2: citrate synthase (unknown stereospecificity) (EC 2.3.3.16); citrate (Si)-synthase (EC 2.3.3.1). Genes: BD833_110210 (A0A5S5CVG8)
  oxaloacetate + acetyl-CoA + H2O = citrate + CoA + H(+) [RHEA:16845]
Step 2 of 2: aconitate hydratase (EC 4.2.1.3). Genes: BD833_101260 (A0A5S5D6Z8)
  citrate = D-threo-isocitrate [RHEA:10336]

Sub-pathway: succinate from succinyl-CoA (ligase route)
Step 1 of 1: succinate--CoA ligase (ADP-forming) (EC 6.2.1.5); succinate--CoA ligase (GDP-forming) (EC 6.2.1.4). Genes: sucD (BD833_102257, A0A5S5D177), sucC (BD833_102256, A0A5S5D532)
  succinate + ATP + CoA = succinyl-CoA + ADP + phosphate [RHEA:17661]
  GTP + succinate + CoA = succinyl-CoA + GDP + phosphate [RHEA:22120]

Not placed at a step:
Other members. Genes: BD833_11044 (A0A5S5CQL9)
